Organism: Zobellella denitrificans. Proteins placed by automatic annotation (unreviewed entries).

Sub-pathway: XMP from IMP
Step 1 of 1: IMP dehydrogenase (EC 1.1.1.205). Genes: guaB (AN401_12100, A0A291HQR5)
  IMP + NAD(+) + H2O = XMP + NADH + H(+) [RHEA:11708]

Pathway: XMP biosynthesis via de novo pathway (purine metabolism) in Zobellella denitrificans.
